Tetrahydrofolate interconversion in Pseudomonas syringae pv. syringae B728a

Class: One-carbon metabolism. Proteins placed by automatic annotation (unreviewed entries).

Member: methylenetetrahydrofolate reductase (NADH) (EC 1.5.1.54); methylenetetrahydrofolate reductase [NAD(P)H] (EC 1.5.1.20). Genes: Psyr_0459 (Q4ZZ93)
  (6S)-5-methyl-5,6,7,8-tetrahydrofolate + NAD(+) = (6R)-5,10-methylene-5,6,7,8-tetrahydrofolate + NADH + H(+) [RHEA:19821]
